RAF activation

Organism: Plasmodium falciparum
Source: Reactome R-PFA-5673000

Inferred computationally, by protein orthology, from the curated human pathway; names of forms and residue numbers follow that pathway's proteins.

Part of: RAF/MAP kinase cascade

PMID: 17555829, 21779496, 11296228, 11782426, 11821947, 9689060, 12068308, 2993863, 11579234, 11447113, 15710605, 16364920, 23993095, 20141835, 12865432, 24937142, 11950876, 11296227

Steps, following the curated links (steps without a link are placed after those that make their inputs):

Step 1. YWHAB dimer dissociates from KSR1:MARK3
Reaction: p-S311 KSR1:MARK3:YWHAB dimer [plasma membrane] => YWHAB dimer [cytosol] + p-S311 KSR1:MARK3 [cytosol]
Where:
  p-S311 KSR1:MARK3:YWHAB dimer = complex of YWHAB dimer, p-S311 KSR1:MARK3
  YWHAB dimer = complex of 2 14-3-3I(1-246)
  p-S311 KSR1:MARK3 = complex of MARK3 (PF3D7_1441300), Homologues of p-S311 KSR1
  Homologues of p-S311 KSR1 = any of p-S311 KSR1 (PF3D7_0926300), p-S311 KSR1 (PF3D7_0211700)
  p-S311 KSR1 (PF3D7_0926300): with O-phospho-L-serine at 311
  p-S311 KSR1 (PF3D7_0211700): with O-phospho-L-serine at 311
PMID: 11741534, 12932339, 12932319

Step 2. YWHAB dimer dissociates from dephosphorylated RAF
Reaction: dephosphorylated inactive RAFS:YWHAB dimer => YWHAB dimer + dephosphorylated inactive RAFs
Compartment: cytosol
Where:
  dephosphorylated inactive RAFS:YWHAB dimer = complex of YWHAB dimer, dephosphorylated inactive RAFs
  dephosphorylated inactive RAFs = any of Homologues of p-S446,S729-BRAF, Homologues of p-S582 ARAF, Homologues of p-S621-RAF1
  Homologues of p-S446,S729-BRAF = any of p-S446,S729-BRAF (PF3D7_0623800), p-S446,S729-BRAF (PF3D7_1349300), p-S446,S729-BRAF (pTKL)
  p-S446,S729-BRAF (PF3D7_0623800): with O-phospho-L-serine at 446, O-phospho-L-serine at 729
  p-S446,S729-BRAF (PF3D7_1349300): with O-phospho-L-serine at 446, O-phospho-L-serine at 729
  p-S446,S729-BRAF (pTKL): with O-phospho-L-serine at 446, O-phospho-L-serine at 729
  Homologues of p-S582 ARAF = any of p-S582 ARAF (PF3D7_0623800), p-S582 ARAF (PF3D7_1349300), p-S582 ARAF (pTKL)
  p-S582 ARAF (PF3D7_0623800): with O-phospho-L-serine at 582
  p-S582 ARAF (PF3D7_1349300): with O-phospho-L-serine at 582
  p-S582 ARAF (pTKL): with O-phospho-L-serine at 582
  Homologues of p-S621-RAF1 = any of p-S621-RAF1 (PF3D7_0623800), p-S621-RAF1 (PF3D7_1349300), p-S621-RAF1 (pTKL)
  p-S621-RAF1 (PF3D7_0623800): with O-phospho-L-serine at 621
  p-S621-RAF1 (PF3D7_1349300): with O-phospho-L-serine at 621
  p-S621-RAF1 (pTKL): with O-phospho-L-serine at 621
PMID: 21779496, 11494123, 12932339, 16294014, 16041367, 12932319, 8637718, 24347342

Step 3. Inactive RAFs bind YWHAB
Reaction: inactive RAFs + YWHAB dimer => inactive RAFs:YWHAB dimer
Compartment: cytosol
Where:
  inactive RAFs = any of Homologues of p-S259,S621-RAF1, Homologues of p-S214,S582 ARAF, Homologues of p-S365,S446,S729 BRAF
  Homologues of p-S259,S621-RAF1 = any of p-S259,S621-RAF1 (PF3D7_0623800), p-S259,S621-RAF1 (PF3D7_1349300), p-S259,S621-RAF1 (pTKL)
  p-S259,S621-RAF1 (PF3D7_0623800): with O-phospho-L-serine at 259, O-phospho-L-serine at 621
  p-S259,S621-RAF1 (PF3D7_1349300): with O-phospho-L-serine at 259, O-phospho-L-serine at 621
  p-S259,S621-RAF1 (pTKL): with O-phospho-L-serine at 259, O-phospho-L-serine at 621
  Homologues of p-S214,S582 ARAF = any of p-S214,S582 ARAF (PF3D7_0623800), p-S214,S582 ARAF (PF3D7_1349300), p-S214,S582 ARAF (pTKL)
  p-S214,S582 ARAF (PF3D7_0623800): with O-phospho-L-serine at 214, O-phospho-L-serine at 582
  p-S214,S582 ARAF (PF3D7_1349300): with O-phospho-L-serine at 214, O-phospho-L-serine at 582
  p-S214,S582 ARAF (pTKL): with O-phospho-L-serine at 214, O-phospho-L-serine at 582
  Homologues of p-S365,S446,S729 BRAF = any of p-S365,S446,S729 BRAF (PF3D7_0623800), p-S365,S446,S729 BRAF (PF3D7_1349300), p-S365,S446,S729 BRAF (pTKL)
  p-S365,S446,S729 BRAF (PF3D7_0623800): with O-phospho-L-serine at 365, O-phospho-L-serine at 446, O-phospho-L-serine at 729
  p-S365,S446,S729 BRAF (PF3D7_1349300): with O-phospho-L-serine at 365, O-phospho-L-serine at 446, O-phospho-L-serine at 729
  p-S365,S446,S729 BRAF (pTKL): with O-phospho-L-serine at 365, O-phospho-L-serine at 446, O-phospho-L-serine at 729
  inactive RAFs:YWHAB dimer = complex of inactive RAFs, YWHAB dimer
PMID: 15711535, 11494123, 15710605, 12551923, 19049963, 9689060, 12932319, 20820846

Step 4. MARK3 phosphorylates KSR1
Reaction: KSR1:MARK3 + 2 ATP => p-S311,S406 KSR1:MARK3 + 2 ADP
Compartment: cytosol
Enzyme or catalyst: KSR1:MARK3, protein serine/threonine kinase activity (EC 2.7.11.-)
Where:
  KSR1:MARK3 = complex of MARK3 (PF3D7_1441300), Homologues of KSR1
  Homologues of KSR1 = any of KSR1 (PF3D7_0926300), KSR1 (PF3D7_0211700)
  p-S311,S406 KSR1:MARK3 = complex of MARK3 (PF3D7_1441300), Homologues of p-S311,S406 KSR1
  Homologues of p-S311,S406 KSR1 = any of p-S311,S406 KSR1 (PF3D7_0926300), p-S311,S406 KSR1 (PF3D7_0211700)
  p-S311,S406 KSR1 (PF3D7_0926300): with O-phospho-L-serine at 311, O-phospho-L-serine at 406
  p-S311,S406 KSR1 (PF3D7_0211700): with O-phospho-L-serine at 311, O-phospho-L-serine at 406
PMID: 8946910, 19541618, 8521514, 21441910, 8521512, 11741534, 8521513, 23993095, 21441104, 23863182, 19727074
Next: step 5

Step 5. p-S311,S406 KSR1:MARK3 binds YWHAB dimer
Reaction: p-S311,S406 KSR1:MARK3 + YWHAB dimer => p-S311,S406 KSR1:MARK3:YWHAB dimer
Compartment: cytosol
Where:
  p-S311,S406 KSR1:MARK3:YWHAB dimer = complex of p-S311,S406 KSR1:MARK3, YWHAB dimer
PMID: 9858547, 11741534, 12932339, 10891492

Step 6. Raf dimer inhibitors bind RAF heterodimers
Reaction: p21 RAS:GTP:homo/heterodimerized RAF complex [plasma membrane] + RAF dimer inhibitors [cytosol] => p21RAS:GTP:homo/heterodimerized RAF complex:RAF dimer inhibitors [plasma membrane]
Where:
  p21 RAS:GTP:homo/heterodimerized RAF complex = complex of dephosphorylated "receiver" RAF/KSR1, p21 RAS:GTP:'activator' RAF:YWHAB dimer
  dephosphorylated "receiver" RAF/KSR1 = any of Homologues of p-S446,S729-BRAF, Homologues of p-S582 ARAF, Homologues of p-S621-RAF1, p-S311 KSR1:MARK3
  p21 RAS:GTP:'activator' RAF:YWHAB dimer = complex of p21 RAS:GTP, 'activator' RAF:YWHAB dimer
  p21 RAS:GTP = complex of GTP, Ghost homologue of mature p21 RAS
  'activator' RAF:YWHAB dimer = complex of 'activator' RAFs, YWHAB dimer
  'activator' RAFs = any of Homologues of p-S446,S729-BRAF, Homologues of p-S299,S302,T452,T455,S582 ARAF, Homologues of p-S338,Y341,T491,S494,S621 RAF1, Homologues of p-S446,T599,S602,S729 BRAF, Homologues of p-S311,Y602 KSR1
  Homologues of p-S299,S302,T452,T455,S582 ARAF = any of p-S299,S302,T452,T455,S582 ARAF (PF3D7_0623800), p-S299,S302,T452,T455,S582 ARAF (PF3D7_1349300), p-S299,S302,T452,T455,S582 ARAF (pTKL)
  p-S299,S302,T452,T455,S582 ARAF (PF3D7_0623800): with O-phospho-L-serine at 582, O-phospho-L-serine at 299, O4'-phospho-L-tyrosine at 302, O-phospho-L-threonine at 452, O-phospho-L-threonine at 455
  p-S299,S302,T452,T455,S582 ARAF (PF3D7_1349300): with O-phospho-L-serine at 582, O-phospho-L-serine at 299, O4'-phospho-L-tyrosine at 302, O-phospho-L-threonine at 452, O-phospho-L-threonine at 455
  p-S299,S302,T452,T455,S582 ARAF (pTKL): with O-phospho-L-serine at 582, O-phospho-L-serine at 299, O4'-phospho-L-tyrosine at 302, O-phospho-L-threonine at 452, O-phospho-L-threonine at 455
  Homologues of p-S338,Y341,T491,S494,S621 RAF1 = any of p-S338,Y341,T491,S494,S621 RAF1 (PF3D7_0623800), p-S338,Y341,T491,S494,S621 RAF1 (PF3D7_1349300), p-S338,Y341,T491,S494,S621 RAF1 (pTKL)
  p-S338,Y341,T491,S494,S621 RAF1 (PF3D7_0623800): with O-phospho-L-serine at 621, O4'-phospho-L-tyrosine at 341, O-phospho-L-serine at 338, O-phospho-L-threonine at 491, O-phospho-L-serine at 494
  p-S338,Y341,T491,S494,S621 RAF1 (PF3D7_1349300): with O-phospho-L-serine at 621, O4'-phospho-L-tyrosine at 341, O-phospho-L-serine at 338, O-phospho-L-threonine at 491, O-phospho-L-serine at 494
  p-S338,Y341,T491,S494,S621 RAF1 (pTKL): with O-phospho-L-serine at 621, O4'-phospho-L-tyrosine at 341, O-phospho-L-serine at 338, O-phospho-L-threonine at 491, O-phospho-L-serine at 494
  Homologues of p-S446,T599,S602,S729 BRAF = any of p-S446,T599,S602,S729 BRAF (PF3D7_0623800), p-S446,T599,S602,S729 BRAF (PF3D7_1349300), p-S446,T599,S602,S729 BRAF (pTKL)
  p-S446,T599,S602,S729 BRAF (PF3D7_0623800): with O-phospho-L-serine at 446, O-phospho-L-serine at 729, O-phospho-L-threonine at 599, O-phospho-L-serine at 602
  p-S446,T599,S602,S729 BRAF (PF3D7_1349300): with O-phospho-L-serine at 446, O-phospho-L-serine at 729, O-phospho-L-threonine at 599, O-phospho-L-serine at 602
  p-S446,T599,S602,S729 BRAF (pTKL): with O-phospho-L-serine at 446, O-phospho-L-serine at 729, O-phospho-L-threonine at 599, O-phospho-L-serine at 602
  Homologues of p-S311,Y602 KSR1 = any of p-S311,Y602 KSR1 (PF3D7_0926300), p-S311,Y602 KSR1 (PF3D7_0211700)
  p-S311,Y602 KSR1 (PF3D7_0926300): with O-phospho-L-serine at 311, O4'-phospho-L-tyrosine at 602
  p-S311,Y602 KSR1 (PF3D7_0211700): with O-phospho-L-serine at 311, O4'-phospho-L-tyrosine at 602
  RAF dimer inhibitors = any of TAK-580, TAK-632, LY3009120
  TAK-580 = TAK-580 [Guide to Pharmacology:9977]
  TAK-632 = TAK-632 [Guide to Pharmacology:10387]
  LY3009120 = LY3009120 [Guide to Pharmacology:8943]
  p21RAS:GTP:homo/heterodimerized RAF complex:RAF dimer inhibitors = complex of p21 RAS:GTP:homo/heterodimerized RAF complex, RAF dimer inhibitors
PMID: 25965804, 26343583, 27999210, 24121489, 23906342, 28082416, 28984291, 29461827

Genes (7): 14-3-3I, PF3D7_0211700, PF3D7_0623800, PF3D7_0926300, PF3D7_1349300, PF3D7_1441300, pTKL